Vibrio_splendidus_S43_bc38__testmultiplegenomes_RAST_fbamodel_SEED_model (TheMEMOLab/SalmonMicrobialGenomeAtlas_SMGA): Citrate cycle (TCA cycle)
Organism: Vibrio splendidus
11 reactions and 10 genes.
The model file names no subsystems; reactions are grouped by the subsystem or pathway that their identifiers have in BiGG, VMH, KEGG or MetaCyc, so a group may be only a fragment of its pathway.

reaction | equation | compartment | EC | gene rule | PMID
rxn00248_c0: (S)-malate:NAD+ oxidoreductase | NAD + L-Malate <=> NADH + Oxaloacetate + H+ | cytosol_0 | 1.1.1.299, 1.1.1.37 | Vibrio_splendidus_S43_bc38__testmultiplegenomes.RAST.CDS.2893 | -
rxn00256_c0: acetyl CoA oxaloacetate C acetyltransferase thioester hydrolysing | H2O + Acetyl-CoA + Oxaloacetate => CoA + H+ + Citrate | cytosol_0 | 2.3.3.1, 2.3.3.16, 2.3.3.3 | Vibrio_splendidus_S43_bc38__testmultiplegenomes.RAST.CDS.856 | -
rxn00974_c0: citrate hydro lyase cis aconitate forming | Citrate <=> H2O + cis-Aconitate | cytosol_0 | 4.2.1.3, 4.2.1.4 | Vibrio_splendidus_S43_bc38__testmultiplegenomes.RAST.CDS.528 | -
rxn01388_c0: isocitrate hydro lyase cis aconitate forming | Isocitrate <=> H2O + cis-Aconitate | cytosol_0 | 4.2.1.3 | Vibrio_splendidus_S43_bc38__testmultiplegenomes.RAST.CDS.528 | -
rxn00285_c0: Succinate:CoA ligase (ADP-forming) | ATP + CoA + Succinate <=> ADP + Phosphate + Succinyl-CoA | cytosol_0 | 6.2.1.5 | Vibrio_splendidus_S43_bc38__testmultiplegenomes.RAST.CDS.864 and Vibrio_splendidus_S43_bc38__testmultiplegenomes.RAST.CDS.863 | -
rxn01872_c0: succinyl-CoA:enzyme N6-(dihydrolipoyl)lysine S-succinyltransferase | Succinyl-CoA + Dihydrolipoamide <=> CoA + S-Succinyldihydrolipoamide | cytosol_0 | 2.3.1.61 | Vibrio_splendidus_S43_bc38__testmultiplegenomes.RAST.CDS.862 | -
rxn02376_c0: 3-Carboxy-1-hydroxypropyl-ThPP:lipoamde | Lipoamide + 3-Carboxy-1-hydroxypropyl-ThPP <=> TPP + S-Succinyldihydrolipoamide | cytosol_0 | 1.2.4.2 | Vibrio_splendidus_S43_bc38__testmultiplegenomes.RAST.CDS.861 | -
rxn00441_c0: 2-Oxoglutarate:Thiamin diphosphate 2-oxidoreductase(decarboxylating | 2-Oxoglutarate + TPP + H+ => CO2 + 3-Carboxy-1-hydroxypropyl-ThPP | cytosol_0 | 1.2.4.2 | Vibrio_splendidus_S43_bc38__testmultiplegenomes.RAST.CDS.861 | -
rxn00799_c0: S malate hydro lyase fumarate forming | L-Malate <=> H2O + Fumarate | cytosol_0 | 4.2.1.2 | Vibrio_splendidus_S43_bc38__testmultiplegenomes.RAST.CDS.163 or Vibrio_splendidus_S43_bc38__testmultiplegenomes.RAST.CDS.1958 | -
rxn01387_c0: Isocitrate:NADP+ oxidoreductase (decarboxylating) | NADP + Isocitrate <=> NADPH + H+ + Oxalosuccinate | cytosol_0 | 1.1.1.42 | Vibrio_splendidus_S43_bc38__testmultiplegenomes.RAST.CDS.1116 | -
rxn00199_c0: oxalosuccinate carboxy lyase 2 oxoglutarate forming | H+ + Oxalosuccinate => CO2 + 2-Oxoglutarate | cytosol_0 | 1.1.1.42, 4.1.1.- | Vibrio_splendidus_S43_bc38__testmultiplegenomes.RAST.CDS.1116 | -